Riboflavin biosynthesis in Chitinophaga oryziterrae

Class: Cofactor biosynthesis. Proteins placed by automatic annotation (unreviewed entries).

Sub-pathway: 2-hydroxy-3-oxobutyl phosphate from D-ribulose 5-phosphate
Step 1 of 1: 3,4-dihydroxy-2-butanone-4-phosphate synthase (EC 4.1.99.12); GTP cyclohydrolase II (EC 3.5.4.25). Genes: ribBA (GO495_13210, A0A6N8JB57)
  D-ribulose 5-phosphate = (2S)-2-hydroxy-3-oxobutyl phosphate + formate + H(+) [RHEA:18457]
  GTP + 4 H2O = 2,5-diamino-6-hydroxy-4-(5-phosphoribosylamino)-pyrimidine + formate + 2 phosphate + 3 H(+) [RHEA:23704]

Sub-pathway: 5-amino-6-(D-ribitylamino)uracil from GTP
Step 2 of 4: diaminohydroxyphosphoribosylaminopyrimidine deaminase (EC 3.5.4.26); 5-amino-6-(5-phosphoribosylamino)uracil reductase (EC 1.1.1.193). Genes: ribD (GO495_03950, A0A6N8J639)
  2,5-diamino-6-hydroxy-4-(5-phosphoribosylamino)-pyrimidine + H2O + H(+) = 5-amino-6-(5-phospho-D-ribosylamino)uracil + NH4(+) [RHEA:21868]
  5-amino-6-(5-phospho-D-ribitylamino)uracil + NADP(+) = 5-amino-6-(5-phospho-D-ribosylamino)uracil + NADPH + H(+) [RHEA:17845]

Sub-pathway: riboflavin from 2-hydroxy-3-oxobutyl phosphate and 5-amino-6-(D-ribitylamino)uracil
Step 1 of 2: 6,7-dimethyl-8-ribityllumazine synthase (EC 2.5.1.78). Genes: ribH (GO495_25015, A0A6N8JF86)
  (2S)-2-hydroxy-3-oxobutyl phosphate + 5-amino-6-(D-ribitylamino)uracil = 6,7-dimethyl-8-(1-D-ribityl)lumazine + phosphate + 2 H2O + H(+) [RHEA:26152]
